Vang02g08200 targets
Vigna angularis, PlantRegMap

Method: promoter scan with the factor's binding motif, no further support

Genes with the motif in their promoter (226):
Vang0228s00140, Vang04g14900, Vang0033ss00010, Vang04g07810, Vang10g00030, Vang06g03650, Vang0032ss01590, Vang0863s00010, Vang0021ss01460, Vang11g05920, Vang03g05950, Vang0016ss00200, Vang01g01710, Vang0121s00640, Vang04g03860, Vang06g18790, Vang09g02680, Vang10g00040, Vang02g06810, Vang11g17540, Vang11g17090, Vang02g08210, Vang06g11970, Vang09g06430, Vang07g05330,
Vang0058ss00780, Vang06g00460, Vang07g02990, Vang04g09330, Vang02g07620, Vang11g02700, Vang0032ss00530, Vang0635s00030, Vang0176s00070, Vang03g14490, Vang09g03680, Vang04g09590, Vang0370s00120, Vang06g13360, Vang0033ss01520, Vang0450s00020, Vang02g14570, Vang01g01290, Vang10g03420, Vang06g24180, Vang0021ss02580, Vang08g03360, Vang06g14620, Vang0033ss00040, Vang01g08220,
Vang11g10300, Vang04g10910, Vang01g09220, Vang08g02470, Vang11g02940, Vang02g10910, Vang10g03160, Vang0002ss00390, Vang0002ss02120, Vang07g07200, Vang0191s00190, Vang10g05670, Vang0184s00500, Vang0452s00040, Vang07g02600, Vang09g06760, Vang0134s00160, Vang08g02360, Vang02g13520, Vang07g07050, Vang02g06030, Vang03g04970, Vang08g05520, Vang04g01780, Vang08g01240,
Vang0013ss01110, Vang0162s00220, Vang0087s00070, Vang0191s00030, Vang07g00300, Vang0032ss01470, Vang04g07250, Vang01g19230, Vang01g19180, Vang07g00260, Vang0027ss00290, Vang09g07650, Vang0005s01310, Vang04g12190, Vang0082s00600, Vang02g06370, Vang11g07290, Vang08g06160, Vang10g04410, Vang0069ss02120, Vang07g00520, Vang09g06650, Vang05g08810, Vang11g12620, Vang09g01930,
Vang04g04960, Vang07g07120, Vang06g19820, Vang02g02320, Vang0589s00090, Vang0259s00060, Vang08g00460, Vang04g16330, Vang0057ss00250, Vang04g03780, Vang0070s00310, Vang04g03620, Vang0268s00220, Vang10g03450, Vang10g06310, Vang05g03210, Vang03g16720, Vang01g05250, Vang10g02280, Vang02g10950, Vang0597s00050, Vang0164s00260, Vang0870s00010, Vang0537s00110, Vang03g15680,
Vang06g23570, Vang01g15650, Vang0002ss00900, Vang09g02000, Vang04g09850, Vang01g06110, Vang0032ss00520, Vang05g02650, Vang04g17850, Vang0121s00040, Vang0159s00260, Vang09g03650, Vang04g04470, Vang02g05620, Vang0051s00340, Vang04g16770, Vang08g04790, Vang0038s00570, Vang0087s00500, Vang0977s00020, Vang0022ss02850, Vang07g06620, Vang04g10590, Vang03g16990, Vang01g12270,
Vang01g01020, Vang0005s01350, Vang06g10820, Vang04g14480, Vang05g09420, Vang0313s00010, Vang08g06970, Vang02g00230, Vang11g19020, Vang0063ss01090, Vang0053ss00070, Vang11g07700, Vang04g05940, Vang0021ss02060, Vang0057ss01360, Vang04g14230, Vang0021ss02300, Vang07g04230, Vang0217s00350, Vang06g08290, Vang06g04250, Vang02g13850, Vang04g05730, Vang0447s00040, Vang0071ss00290,
Vang09g06100, Vang10g01330, Vang02g09460, Vang07g06790, Vang0599s00050, Vang0029ss00580, Vang0912s00010, Vang0496s00010, Vang09g04620, Vang11g12430, Vang09g03180, Vang0070s00410, Vang04g01200, Vang03g02900, Vang01g12690, Vang11g12640, Vang0005s01840, Vang02g15770, Vang09g07540, Vang02g05660, Vang06g19520, Vang04g17000, Vang0627s00080, Vang0041ss00850, Vang01g06220,
Vang0082s00590, Vang0010ss01980, Vang10g05530, Vang0250s00100, Vang0002ss00580, Vang0614s00040, Vang03g07640, Vang0654s00120, Vang06g19640, Vang0051s00480, Vang04g10730, Vang03g14060, Vang03g08650, Vang03g16840, Vang0052ss00270, Vang0372s00080, Vang0184s00520, Vang06g14150, Vang0051s00430, Vang0052ss00280, Vang0010ss02340, Vang0308s00270, Vang07g03250, Vang2937s00010, Vang0071ss01100,
Vang04g15600
